Protein degradation > peptidase families > serine-type peptidase activities > SppA plastidial protease
Galdieria sulphuraria, MapMan bin assignment (Mercator4 X4, Ensembl Plants 39)

Identifier: 19.5.2.7
Parent bin: Protein degradation > peptidase families > serine-type peptidase activities

Genes assigned to this bin (1):
- Gasu_11510 (protease IV)
